EMBL GEMs Sphaerobacter thermophilus DSM 20745: Nucleotide Salvage Pathway
Organism: Sphaerobacter thermophilus DSM 20745
84 reactions and 50 genes.
The model file names no subsystems; reactions are grouped by the subsystem or pathway that their identifiers have in BiGG, VMH, KEGG or MetaCyc, so a group may be only a fragment of its pathway.

reaction | equation | compartment | EC | gene rule | PMID
ADK1: Adenylate kinase | AMP + ATP <=> 2 ADP | cytosol | 2.7.4.3 | WP_012871540.1 | -
ADK3: Adentylate kinase (GTP) | AMP + GTP <=> ADP + GDP | cytosol | 2.7.4.4 | WP_012870867.1 or WP_012871540.1 | -
ADNK1: Adenosine kinase | Adenosine + ATP => ADP + AMP + H+ | cytosol | 2.7.1.74 | WP_012871540.1 | -
AP4AS: Ap4A synthetase | 2 ATP + H+ => P1,P4-Bis(5'-adenosyl) tetraphosphate + Diphosphate | cytosol | 2.7.7 | WP_052295343.1 | -
AP4AH: Ap4A hydrolase | P1,P4-Bis(5'-adenosyl) tetraphosphate + H2O => 2 ADP + 2 H+ | cytosol | 3.6.1.41 | WP_012871853.1 | -
ATPHs: ATP amine hydrolysis (spontaneous) | ATP + H+ + H2O => ITP + Ammonium | cytosol | 3.5.4.18 | none (spontaneous) | -
ADK4: Adentylate kinase (ITP) | AMP + ITP <=> ADP + IDP | cytosol | - | WP_012871540.1 | -
NTP10: Nucleoside-triphosphatase (ITP) | H2O + ITP => H+ + IDP + Phosphate | cytosol | 3.6.1.5 | WP_012873533.1 or WP_012873798.1 | -
NTPP9: Nucleoside triphosphate pyrophosphorylase (itp) | H2O + ITP => H+ + IMP + Diphosphate | cytosol | 3.6.1.8 | WP_012871702.1 or WP_012871779.1 | -
CSND: Cytosine deaminase | Cytosine + H+ + H2O => Ammonium + Uracil | cytosol | 3.5.4.1 | WP_012872498.1 | -
DURIPP: Deoxyuridine phosphorylase | Deoxyuridine + Phosphate <=> 2-Deoxy-D-ribose 1-phosphate + Uracil | cytosol | 2.4.2.4 | WP_012871439.1 | -
PUNP2: Purine-nucleoside phosphorylase (Deoxyadenosine) | Deoxyadenosine + Phosphate <=> 2-Deoxy-D-ribose 1-phosphate + Adenine | cytosol | 2.4.2.1 | WP_012871439.1 | -
PUNP4: Purine-nucleoside phosphorylase (Deoxyguanosine) | Deoxyguanosine + Phosphate <=> 2-Deoxy-D-ribose 1-phosphate + Guanine | cytosol | 2.4.2.4 | WP_012871439.1 | -
PUNP6: Purine-nucleoside phosphorylase (Deoxyinosine) | Deoxyinosine + Phosphate <=> 2-Deoxy-D-ribose 1-phosphate + Hypoxanthine | cytosol | 2.4.2.4 | WP_012871439.1 | -
TMDPP: Thymidine phosphorylase | Phosphate + Thymidine <=> 2-Deoxy-D-ribose 1-phosphate + Thymine | cytosol | 2.4.2.4 | WP_012871439.1 | -
HXAND: Hypoxanthine dehydrogenase | H2O + Hypoxanthine + NAD+ => H+ + NADH + Xanthine | cytosol | 1.17.1.4 | WP_012871886.1 or WP_012871887.1 | -
PUNP7: Purine-nucleoside phosphorylase (Xanthosine) | Phosphate + Xanthosine <=> Alpha-D-Ribose 1-phosphate + Xanthine | cytosol | 2.4.2.1 | WP_012871439.1 | -
PUNP1: Purine-nucleoside phosphorylase (Adenosine) | Adenosine + Phosphate <=> Adenine + Alpha-D-Ribose 1-phosphate | cytosol | 2.4.2.1 | WP_012871439.1 | -
ADD: Adenine deaminase | Adenine + H+ + H2O => Hypoxanthine + Ammonium | cytosol | 3.5.4.2 | WP_012871860.1 | -
HXPRT: Hypoxanthine phosphoribosyltransferase (Hypoxanthine) | Hypoxanthine + 5-Phospho-alpha-D-ribose 1-diphosphate => IMP + Diphosphate | cytosol | 2.4.2.8 | WP_012872114.1 or WP_012873596.1 or WP_041399475.1 | -
PUNP5: Purine-nucleoside phosphorylase (Inosine) | Inosine + Phosphate <=> Hypoxanthine + Alpha-D-Ribose 1-phosphate | cytosol | 2.4.2.15 | WP_012871439.1 | -
PUNP3: Purine-nucleoside phosphorylase (Guanosine) | Guanosine + Phosphate <=> Guanine + Alpha-D-Ribose 1-phosphate | cytosol | 2.4.2.15 | WP_012871439.1 | -
GUAD: Guanine deaminase | Guanine + H+ + H2O => Ammonium + Xanthine | cytosol | 3.5.4.3 | WP_012872498.1 | -
XAND: Xanthine dehydrogenase | H2O + NAD+ + Xanthine => H+ + NADH + Urate | cytosol | 1.17.1.4 | WP_012871886.1 or WP_012871887.1 | -
XPPT: Xanthine phosphoribosyltransferase | 5-Phospho-alpha-D-ribose 1-diphosphate + Xanthine => Diphosphate + Xanthosine 5'-phosphate | cytosol | 2.4.2.8 | WP_012872114.1 or WP_012873596.1 | -
GUAPRT: Guanine phosphoribosyltransferase | Guanine + 5-Phospho-alpha-D-ribose 1-diphosphate => GMP + Diphosphate | cytosol | 2.4.2.8 | WP_012872114.1 or WP_012873596.1 or WP_041399475.1 | -
GK1: Guanylate kinase (GMP:ATP) | ATP + GMP <=> ADP + GDP | cytosol | 2.7.4.8 | WP_012870867.1 | -
ADPT: Adenine phosphoribosyltransferase | Adenine + 5-Phospho-alpha-D-ribose 1-diphosphate => AMP + Diphosphate | cytosol | 2.4.2.8 | WP_012873596.1 | -
PYROX: Pyrimidine oxygenase | H+ + NADH + O2 + Uracil => NAD+ + Ureidoacrylate peracid | cytosol | - | (WP_012870754.1 and WP_012873017.1) or (WP_012873017.1 and WP_012873507.1) | -
URACPAH: Peroxyureidoacrylate hydrolase | H2O + Ureidoacrylate peracid => Carbamate + H+ + Peroxyaminoacrylate | cytosol | 3.5.1.110 | WP_012873163.1 | -
CBMD: Carbamate deaminase | Carbamate + 2 H+ => CO2 + Ammonium | cytosol | 4.2.1.104 | none (spontaneous) | -
POAACR: Peroxyaminoacrylate reductase | NADH + Peroxyaminoacrylate => 3-Aminoacrylate + H2O + NAD+ | cytosol | - | WP_012872060.1 | -
3AMACHYD: 3-aminoacrylate hydrolase | 3-Aminoacrylate + H+ + H2O => Malonate semialdehyde + Ammonium | cytosol | 3.5.1.- | - | -
UPPRT: Uracil phosphoribosyltransferase | 5-Phospho-alpha-D-ribose 1-diphosphate + Uracil => Diphosphate + UMP | cytosol | 2.4.2.9 | WP_012873006.1 | -
NTD2: 5'-nucleotidase (UMP) | H2O + UMP => Phosphate + Uridine | cytosol | 3.1.3.5 | WP_012870815.1 or WP_012872979.1 or WP_012873939.1 | -
UMPK: UMP kinase | ATP + UMP <=> ADP + UDP | cytosol | 2.7.4.4 | WP_012870923.1 or WP_012872216.1 | -
CYTK1: Cytidylate kinase (CMP) | ATP + CMP <=> ADP + CDP | cytosol | 2.7.4.25 | WP_012870923.1 | -
NDPK3: Nucleoside-diphosphate kinase (ATP:CDP) | ATP + CDP <=> ADP + CTP | cytosol | 2.7.4.6 | WP_012872797.1 | -
NTP5: Nucleoside-triphosphatase (CTP) | CTP + H2O => CDP + H+ + Phosphate | cytosol | 3.6.1.5 | WP_012873533.1 | -
PYK4: Pyruvate kinase(4) | CDP + H+ + Phosphoenolpyruvate => CTP + Pyruvate | cytosol | 2.7.1.40 | WP_012872416.1 | -
NTPP4: Nucleoside triphosphate pyrophosphorylase (ctp) | CTP + H2O => CMP + H+ + Diphosphate | cytosol | 3.6.1.8 | WP_012871702.1 or WP_012872666.1 or WP_041400189.1 | -
RNDR3: Ribonucleoside-diphosphate reductase (CDP) | CDP + Reduced thioredoxin => DCDP + H2O + Oxidized thioredoxin | cytosol | 1.17.4.1 | WP_012870635.1 or WP_012871947.1 or WP_012872824.1 | -
CYTK2: Cytidylate kinase (dCMP) | ATP + DCMP <=> ADP + DCDP | cytosol | 2.7.4.25 | WP_012870923.1 | -
NDPK7: Nucleoside-diphosphate kinase (ATP:dCDP) | ATP + DCDP <=> ADP + DCTP | cytosol | 2.7.4.6 | WP_012872797.1 | -
DCTPD: DCTP deaminase | DCTP + H+ + H2O => DUTP + Ammonium | cytosol | 3.5.4.13 | WP_012872762.1 | -
NDPK6: Nucleoside-diphosphate kinase (ATP:dUDP) | ATP + DUDP <=> ADP + DUTP | cytosol | 2.7.4.6 | WP_012872797.1 | -
NTPP3: Nucleoside triphosphate pyrophosphorylase (dctp) | DCTP + H2O => DCMP + H+ + Diphosphate | cytosol | 3.6.1.65 | WP_012871702.1 or WP_012872666.1 or WP_041400189.1 | -
DGUNC: Diguanylate cyclase | 2 GTP => 2 Diphosphate + Cyclic diguanosine monophosphate | cytosol | - | WP_012871235.1 or WP_012872503.1 or WP_012873605.1 or WP_012873751.1 or WP_052295254.1 or WP_052295378.1 or WP_052295382.1 | -
GTPH1: GTP diphosphohydrolase | GTP + 2 H2O => GMP + 2 H+ + 2 Phosphate | cytosol | 3.6.1.5 | WP_012871218.1 | -
GTPHs: GTP amine hydrolysis (spontaneous) | GTP + H+ + H2O => Ammonium + XTP | cytosol | - | none (spontaneous) | -
NTPP11: Nucleoside triphosphate pyrophosphorylase (xtp) | H2O + XTP => H+ + Diphosphate + Xanthosine 5'-phosphate | cytosol | 3.6.1.66 | WP_012871779.1 | -
INSH: Inosine hydrolase | H2O + Inosine => Hypoxanthine + D-Ribose | cytosol | 3.2.2.8 | WP_012870993.1 | -
LDGUNPD: Linear diguanylate phosphodiesterase | H2O + 5-Phosphoguanylyl(3->5)guanosine => 2 GMP + H+ | cytosol | - | - | -
NDPK1: Nucleoside-diphosphate kinase (ATP:GDP) | ATP + GDP <=> ADP + GTP | cytosol | 2.7.4.6 | WP_012872797.1 | -
NDPK2: Nucleoside-diphosphate kinase (ATP:UDP) | ATP + UDP <=> ADP + UTP | cytosol | 2.7.4.6 | WP_012872797.1 | -
NTPP8: Nucleoside triphosphate pyrophosphorylase (utp) | H2O + UTP => H+ + Diphosphate + UMP | cytosol | 3.6.1.8 | WP_012871702.1 | -
NNATr: Nicotinate-nucleotide adenylyltransferase | ATP + H+ + Nicotinate D-ribonucleotide <=> Deamino-NAD+ + Diphosphate | cytosol | 2.7.7.18 | WP_012872204.1 | -
NTD1: 5'-nucleotidase (dUMP) | DUMP + H2O => Deoxyuridine + Phosphate | cytosol | 3.1.3.89 | WP_012870815.1 or WP_012872979.1 or WP_012873939.1 | -
NTP3: Nucleoside-triphosphatase (GTP) | GTP + H2O => GDP + H+ + Phosphate | cytosol | 3.6.5.6 | WP_012873533.1 | -
NTPP2: Nucleoside triphosphate pyrophosphorylase (gtp) | GTP + H2O => GMP + H+ + Diphosphate | cytosol | 3.6.1.8 | WP_012871702.1 | -
NTPP6: Nucleoside triphosphate pyrophosphorylase (atp) | ATP + H2O => AMP + H+ + Diphosphate | cytosol | 3.6.1.8 | WP_012871702.1 | -
PYK2: Pyruvate kinase(2) | H+ + Phosphoenolpyruvate + UDP => Pyruvate + UTP | cytosol | 2.7.1.40 | WP_012872416.1 | -
PYK3: Pyruvate kinase(3) | GDP + H+ + Phosphoenolpyruvate => GTP + Pyruvate | cytosol | 2.7.1.40 | WP_012872416.1 | -
RNDR1: Ribonucleoside-diphosphate reductase (ADP) | ADP + Reduced thioredoxin => DADP + H2O + Oxidized thioredoxin | cytosol | 1.17.4.1 | WP_012870635.1 or WP_012871947.1 or WP_012872824.1 | -
DADK: Deoxyadenylate kinase | ATP + DAMP <=> ADP + DADP | cytosol | 2.7.4.3 | WP_012871540.1 or WP_012872910.1 | -
NDPK8: Nucleoside-diphosphate kinase (ATP:dADP) | ATP + DADP <=> ADP + DATP | cytosol | 2.7.4.6 | WP_012872797.1 | -
DATPHs: DATP amine hydrolysis (spontaneous) | DATP + H+ + H2O => DITP + Ammonium | cytosol | - | none (spontaneous) | -
NTP11: Nucleoside-triphosphatase (dITP) | DITP + H2O => DIDP + H+ + Phosphate | cytosol | - | WP_012873798.1 | -
NTPP10: Nucleoside triphosphate pyrophosphorylase (ditp) | DITP + H2O => DIMP + H+ + Diphosphate | cytosol | 3.6.1.66 | WP_012871702.1 or WP_012871779.1 | -
NTD12: 5'-nucleotidase (dIMP) | DIMP + H2O => Deoxyinosine + Phosphate | cytosol | - | - | -
NTPP5: Nucleoside triphosphate pyrophosphorylase (datp) | DATP + H2O => DAMP + H+ + Diphosphate | cytosol | 3.6.1.19 | WP_012871282.1 or WP_012871702.1 | -
RNDR2: Ribonucleoside-diphosphate reductase (GDP) | GDP + Reduced thioredoxin => DGDP + H2O + Oxidized thioredoxin | cytosol | 1.17.4.1 | WP_012870635.1 or WP_012871947.1 or WP_012872824.1 | -
DGK1: Deoxyguanylate kinase (dGMP:ATP) | ATP + DGMP <=> ADP + DGDP | cytosol | 2.7.4.8 | WP_012870867.1 | -
NDPK5: Nucleoside-diphosphate kinase (ATP:dGDP) | ATP + DGDP <=> ADP + DGTP | cytosol | 2.7.4.6 | WP_012872797.1 | -
NTPP1: Nucleoside triphosphate pyrophosphorylase (dgtp) | DGTP + H2O => DGMP + H+ + Diphosphate | cytosol | 3.6.1.19 | WP_012871702.1 | -
NTPTP1: Nucleoside triphosphate tripolyhydrolase | DGTP + H2O => Deoxyguanosine + Inorganic triphosphate | cytosol | 3.1.5.1 | WP_012870901.1 | -
RNDR4: Ribonucleoside-diphosphate reductase (UDP) | Reduced thioredoxin + UDP => DUDP + H2O + Oxidized thioredoxin | cytosol | 1.17.4.1 | WP_012870635.1 or WP_012871947.1 or WP_012872824.1 | -
URIDK2r: Uridylate kinase (dUMP) | ATP + DUMP <=> ADP + DUDP | cytosol | 2.7.4.9 | WP_012870923.1 or WP_012872216.1 | -
TMDK1: Thymidine kinase (ATP:thymidine) | ATP + Thymidine => ADP + DTMP + H+ | cytosol | 2.7.1.21 | - | -
DTMPK: DTMP kinase | ATP + DTMP <=> ADP + DTDP | cytosol | 2.7.4.9 | WP_012871432.1 | -
NDPK4: Nucleoside-diphosphate kinase (ATP:dTDP) | ATP + DTDP <=> ADP + DTTP | cytosol | 2.7.4.6 | WP_012872797.1 | -
NTPP7: Nucleoside triphosphate pyrophosphorylase (dttp) | DTTP + H2O => DTMP + H+ + Diphosphate | cytosol | 3.6.1.19 | WP_012871702.1 | -
TMDS: Thymidylate synthase | DUMP + 5,10-Methylenetetrahydrofolate => 7,8-Dihydrofolate + DTMP | cytosol | 2.1.1.45 | WP_012873465.1 | -
XTSNH: Xanthosine hydrolase | H2O + Xanthosine => D-Ribose + Xanthine | cytosol | 3.2.2.1 | WP_012870993.1 | -